Oxidative phosphorylation - Megasphaera sueciensis
KEGG pathway msue00190
Organism: Megasphaera sueciensis (Prokaryotes > Bacteria > other Bacillota > Megasphaera)
Genes are placed on KEGG's reference pathway by orthology. The organism may not use every step.
Only part of this genome's gene assignments is listed here.
Class: Metabolism > Energy metabolism

## Genes
- atpA (NXG62_04280): F-type H+/Na+-transporting ATPase subunit alpha [K02111; EC 7.1.2.2, 7.2.2.1]
- atpA (NXG62_06230): F-type H+/Na+-transporting ATPase subunit alpha [K02111; EC 7.1.2.2, 7.2.2.1]
